Phosphatidylethanolamine biosynthesis in Streptomyces viridochromogenes DSM 40736

Class: Phospholipid metabolism. Proteins placed by automatic annotation (unreviewed entries).

Sub-pathway: phosphatidylethanolamine from CDP-diacylglycerol
Step 2 of 2: phosphatidylserine decarboxylase (EC 4.1.1.65). Genes: psd (SSQG_06460, D9X4B4)
  a 1,2-diacyl-sn-glycero-3-phospho-L-serine + H(+) = a 1,2-diacyl-sn-glycero-3-phosphoethanolamine + CO2 [RHEA:20828]
